# Alanine, aspartate and glutamate metabolism - Aurantimicrobium sp. MWH-Uga1
KEGG pathway auw00250
Organism: Aurantimicrobium sp. MWH-Uga1 (Prokaryotes > Bacteria > Actinomycetota > Aurantimicrobium)
Genes are placed on KEGG's reference pathway by orthology. The organism may not use every step.
Class: Metabolism > Amino acid metabolism

GABA (gamma-Aminobutyrate) shunt (module M00027, partly present)
(1) L-Glutamate => 4-Aminobutanoate. Reaction R00261. No gene is listed for this step.
(2) 4-Aminobutanoate <=> Succinate semialdehyde. 4-Aminobutanoate + 2-Oxoglutarate <=> Succinate semialdehyde + L-Glutamate (R01648, EC 2.6.1.19). Catalysed by 4-aminobutyrate aminotransferase / (S)-3-amino-2-methylpropionate transaminase / 5-aminovalerate transaminase: davT_1 (AURUGA1_00526).
(3) Succinate semialdehyde => Succinate. Succinate semialdehyde + NAD+ + H2O <=> Succinate + NADH + H+ (R00713, EC 1.2.1.16). Catalysed by succinate-semialdehyde dehydrogenase / glutarate-semialdehyde dehydrogenase: gabD1 (AURUGA1_00604), gabD_1 (AURUGA1_01325), gabD_2 (AURUGA1_01423). Alternatively: Succinate semialdehyde + NADP+ + H2O <=> Succinate + NADPH + H+ (R00714, EC 1.2.1.16, 1.2.1.79). Catalysed by succinate-semialdehyde dehydrogenase / glutarate-semialdehyde dehydrogenase: gabD1, gabD_1, gabD_2.

Further reactions
L-Glutamate <=> Ammonia + 2-Oxoglutarate. L-Glutamate + NADP+ + H2O <=> 2-Oxoglutarate + Ammonia + NADPH + H+ (R00248, EC 1.4.1.13). Catalysed by glutamate synthase (NADPH) large chain: gltB_2 (AURUGA1_00835); glutamate synthase (NADPH) small chain: gltB_1 (AURUGA1_00834).
L-Glutamine + 2-Oxoglutarate => L-Glutamate. 2 L-Glutamate + NADP+ <=> L-Glutamine + 2-Oxoglutarate + NADPH + H+ (R00114, EC 1.4.1.13). Catalysed by glutamate synthase (NADPH) large chain: gltB_2; glutamate synthase (NADPH) small chain: gltB_1.
L-Glutamate => L-Glutamine. ATP + L-Glutamate + Ammonia <=> ADP + Orthophosphate + L-Glutamine (R00253, EC 6.3.1.2). Catalysed by glutamine synthetase: glnT (AURUGA1_00554), glnA_1 (AURUGA1_00925), glnA2 (AURUGA1_00927), glnA_2 (AURUGA1_01416), glnA_3 (AURUGA1_01421).
L-Glutamine => Ammonia + L-Glutamate. L-Glutamine + H2O <=> L-Glutamate + Ammonia (R00256, EC 3.5.1.2, 6.3.5.5). Catalysed by carbamoyl-phosphate synthase large subunit: carB (AURUGA1_00856); carbamoyl-phosphate synthase small subunit: carA (AURUGA1_00857); phosphoribosylformylglycinamidine synthase subunit PurQ / glutaminase: purQ (AURUGA1_01496).
L-Glutamine => Carbamoyl phosphate. 2 ATP + L-Glutamine + HCO3- + H2O <=> 2 ADP + Orthophosphate + L-Glutamate + Carbamoyl phosphate (R00575, EC 6.3.5.5). Catalysed by carbamoyl-phosphate synthase large subunit: carB; carbamoyl-phosphate synthase small subunit: carA.
L-Glutamine => D-Glucosamine 6-phosphate. L-Glutamine + D-Fructose 6-phosphate <=> L-Glutamate + D-Glucosamine 6-phosphate (R00768, EC 2.6.1.16). Catalysed by glutamine---fructose-6-phosphate transaminase (isomerizing): glmS (AURUGA1_00199).
L-Glutamine => 5-Phosphoribosylamine. 5-Phosphoribosylamine + Diphosphate + L-Glutamate <=> L-Glutamine + 5-Phospho-alpha-D-ribose 1-diphosphate + H2O (R01072, EC 2.4.2.14). Catalysed by amidophosphoribosyltransferase: purF (AURUGA1_01519).
(S)-1-Pyrroline-5-carboxylate <=> L-Glutamate. (S)-1-Pyrroline-5-carboxylate + NAD+ + 2 H2O <=> L-Glutamate + NADH + H+ (R00707, EC 1.2.1.88). Catalysed by RHH-type transcriptional regulator, proline utilization regulon repressor / proline dehydrogenase / delta 1-pyrroline-5-carboxylate dehydrogenase: putA (AURUGA1_00504).
(S)-1-Pyrroline-5-carboxylate <=> L-Glutamate. (S)-1-Pyrroline-5-carboxylate + NADP+ + 2 H2O <=> L-Glutamate + NADPH + H+ (R00708, EC 1.2.1.88). Catalysed by RHH-type transcriptional regulator, proline utilization regulon repressor / proline dehydrogenase / delta 1-pyrroline-5-carboxylate dehydrogenase: putA.
Pyruvate => L-Alanine. L-Alanine + NAD+ + H2O <=> Pyruvate + Ammonia + NADH + H+ (R00396, EC 1.4.1.1). Catalysed by alanine dehydrogenase: ald (AURUGA1_01159).
L-Aspartate <=> Oxaloacetate. L-Aspartate + 2-Oxoglutarate <=> Oxaloacetate + L-Glutamate (R00355, EC 2.6.1.1). Catalysed by aspartate aminotransferase: AURUGA1_01398.
L-Aspartate => Oxaloacetate. L-Aspartate + H2O + Oxygen <=> Oxaloacetate + Ammonia + Hydrogen peroxide (R00357, EC 1.4.3.16). Catalysed by L-aspartate oxidase: nadB (AURUGA1_00468).
L-Aspartate => Fumarate. L-Aspartate <=> Fumarate + Ammonia (R00490, EC 4.3.1.1). Catalysed by aspartate ammonia-lyase: aspA (AURUGA1_00545).
L-Aspartate <=> D-Aspartate (R00491, EC 5.1.1.13). Catalysed by aspartate racemase: AURUGA1_00660.
L-Aspartate <=> L-Asparagine. ATP + L-Aspartate + L-Glutamine + H2O <=> AMP + Diphosphate + L-Asparagine + L-Glutamate (R00578, EC 6.3.5.4). Catalysed by asparagine synthase (glutamine-hydrolysing): asnB (AURUGA1_00658).
L-Aspartate => N6-(1,2-Dicarboxyethyl)-AMP. GTP + IMP + L-Aspartate <=> GDP + Orthophosphate + N6-(1,2-Dicarboxyethyl)-AMP (R01135, EC 6.3.4.4). Catalysed by adenylosuccinate synthase: purA (AURUGA1_01506).
N6-(1,2-Dicarboxyethyl)-AMP => Fumarate. N6-(1,2-Dicarboxyethyl)-AMP <=> Fumarate + AMP (R01083, EC 4.3.2.2). Catalysed by adenylosuccinate lyase: purB (AURUGA1_00055).
L-Aspartate => N-Carbamoyl-L-aspartate. Carbamoyl phosphate + L-Aspartate <=> Orthophosphate + N-Carbamoyl-L-aspartate (R01397, EC 2.1.3.2). Catalysed by aspartate carbamoyltransferase catalytic subunit: pyrB (AURUGA1_00860).
L-Aspartate => N-(L-Arginino)succinate. ATP + L-Citrulline + L-Aspartate <=> AMP + Diphosphate + N-(L-Arginino)succinate (R01954, EC 6.3.4.5). Catalysed by argininosuccinate synthase: argG (AURUGA1_01375).
N-(L-Arginino)succinate => Fumarate. N-(L-Arginino)succinate <=> Fumarate + L-Arginine (R01086, EC 4.3.2.1). Catalysed by argininosuccinate lyase: argH (AURUGA1_00656).
